Organism: Galdieria sulphuraria
Source: MapMan bin assignment (Mercator4 X4, Ensembl Plants 39)

GCN2 kinase (1):
- Gasu_45510 (ATP-dependent RNA helicase)

GCN1 kinase co-activator (1):
Gasu_33120

MapMan bin: Protein biosynthesis > translation initiation > pre-initiation complex (PIC) > eIF2 Met-tRNA binding factor complex > phosphorylation of eIF2-alpha
Identifier: 17.3.1.3.2
Parent bin: Protein biosynthesis > translation initiation > pre-initiation complex (PIC) > eIF2 Met-tRNA binding factor complex
Child terms with annotated genes: Protein biosynthesis > translation initiation > pre-initiation complex (PIC) > eIF2 Met-tRNA binding factor complex > phosphorylation of eIF2-alpha > GCN2 kinase (1); Protein biosynthesis > translation initiation > pre-initiation complex (PIC) > eIF2 Met-tRNA binding factor complex > phosphorylation of eIF2-alpha > GCN1 kinase co-activator (ILITHYIA) (1)
